Pathway: Biotin metabolism - Blastococcus saxobsidens
KEGG pathway bsd00780
Organism: Blastococcus saxobsidens (Prokaryotes > Bacteria > Actinomycetota > Blastococcus)
The steps and any description are KEGG's general ones. This genome's genes are matched to them by orthology.
Class: Metabolism > Metabolism of cofactors and vitamins

Reactions:
- Malonyl-[acp] methyl ester => 3-Ketoglutaryl-[acp] methyl ester. Malonyl-[acp] methyl ester + Malonyl-[acyl-carrier protein] <=> 3-Ketoglutaryl-[acp] methyl ester + CO2 + Acyl-carrier protein (R10115, EC 2.3.1.179). Catalysed by 3-oxoacyl-[acyl-carrier-protein] synthase II: fabF (BLASA_1971).
- 3-Ketoglutaryl-[acp] methyl ester => 3-Hydroxyglutaryl-[acp] methyl ester. 3-Ketoglutaryl-[acp] methyl ester + NADPH + H+ <=> 3-Hydroxyglutaryl-[acp] methyl ester + NADP+ (R10116, EC 1.1.1.100). Catalysed by 3-oxoacyl-[acyl-carrier protein] reductase: fabG (BLASA_0278), BLASA_0418, BLASA_2262, BLASA_2551, fabG2 (BLASA_3032), fabG4 (BLASA_3198), fabG6 (BLASA_3572), fabG7 (BLASA_3600), fabG10 (BLASA_4409).
- Glutaryl-[acp] methyl ester => 3-Ketopimeloyl-[acp] methyl ester. Glutaryl-[acp] methyl ester + Malonyl-[acyl-carrier protein] <=> 3-Ketopimeloyl-[acp] methyl ester + CO2 + Acyl-carrier protein (R10119, EC 2.3.1.179). Catalysed by 3-oxoacyl-[acyl-carrier-protein] synthase II: fabF.
- 3-Ketopimeloyl-[acp] methyl ester => 3-Hydroxypimeloyl-[acp] methyl ester. 3-Ketopimeloyl-[acp] methyl ester + NADPH + H+ <=> 3-Hydroxypimeloyl-[acp] methyl ester + NADP+ (R10120, EC 1.1.1.100). Catalysed by 3-oxoacyl-[acyl-carrier protein] reductase: fabG, BLASA_0418, BLASA_2262, BLASA_2551, fabG2, fabG4, fabG6, fabG7, fabG10.
- Biotin => Biotinyl-5'-AMP. ATP + Biotin <=> Diphosphate + Biotinyl-5'-AMP (R01074, EC 6.3.4.15). Catalysed by BirA family transcriptional regulator, biotin operon repressor / biotin---[acetyl-CoA-carboxylase] ligase: birA (BLASA_4148).
- Biotinyl-5'-AMP => Holo-[carboxylase]. Biotinyl-5'-AMP + Apo-[carboxylase] <=> AMP + Holo-[carboxylase] (R05145, EC 6.3.4.15). Catalysed by BirA family transcriptional regulator, biotin operon repressor / biotin---[acetyl-CoA-carboxylase] ligase: birA.
